# Fructose and mannose metabolism - Microcaldota archaeon
KEGG pathway marv00051
Organism: Microcaldota archaeon (Prokaryotes > Archaea > Microcaldota > unclassified Microcaldota)
Genes are placed on KEGG's reference pathway by orthology. The organism may not use every step.
Only part of this genome's gene assignments is listed here.
Class: Metabolism > Carbohydrate metabolism

## Reactions
* D-Mannose 6-phosphate <=> D-Mannose 1-phosphate (R01818, EC 5.4.2.8). Catalysed by phosphomannomutase / phosphoglucomutase: ARM1_0816.
